L-histidine biosynthesis in Pseudomonas fluvialis

Class: Amino-acid biosynthesis. Proteins placed by automatic annotation (unreviewed entries).

Sub-pathway: L-histidine from 5-phospho-alpha-D-ribose 1-diphosphate
Step 1 of 9: ATP phosphoribosyltransferase (EC 2.4.2.17). Genes: hisG (HNP49_000143, A0A7X0EQG0)
  1-(5-phospho-beta-D-ribosyl)-ATP + diphosphate = 5-phospho-alpha-D-ribose 1-diphosphate + ATP [RHEA:18473]
Step 2 of 9: phosphoribosyl-ATP diphosphatase (EC 3.6.1.31). Genes: hisE (HNP49_000412, A0A7X0EQH6)
  1-(5-phospho-beta-D-ribosyl)-ATP + H2O = 1-(5-phospho-beta-D-ribosyl)-5'-AMP + diphosphate + H(+) [RHEA:22828]
Step 3 of 9: phosphoribosyl-AMP cyclohydrolase (EC 3.5.4.19); phosphoribosyl-ATP diphosphatase (EC 3.6.1.31). Genes: hisI (HNP49_000411, A0A7X0BQ34)
  1-(5-phospho-beta-D-ribosyl)-5'-AMP + H2O = 1-(5-phospho-beta-D-ribosyl)-5-[(5-phospho-beta-D-ribosylamino)methylideneamino]imidazole-4-carboxamide [RHEA:20049]
  1-(5-phospho-beta-D-ribosyl)-ATP + H2O = 1-(5-phospho-beta-D-ribosyl)-5'-AMP + diphosphate + H(+) [RHEA:22828]
Step 4 of 9: 1-(5-phosphoribosyl)-5-[(5-phosphoribosylamino)methylideneamino]imidazole-4-carboxamide isomerase (EC 5.3.1.16). Genes: hisA (HNP49_002858, A0A7X0BV21)
  1-(5-phospho-beta-D-ribosyl)-5-[(5-phospho-beta-D-ribosylamino)methylideneamino]imidazole-4-carboxamide = 5-[(5-phospho-1-deoxy-D-ribulos-1-ylimino)methylamino]-1-(5-phospho-beta-D-ribosyl)imidazole-4-carboxamide [RHEA:15469]
Step 5 of 9: imidazole glycerol-phosphate synthase (EC 4.3.2.10). Genes: hisF (HNP49_002857, A0A7X0BVM9)
  5-[(5-phospho-1-deoxy-D-ribulos-1-ylimino)methylamino]-1-(5-phospho-beta-D-ribosyl)imidazole-4-carboxamide + L-glutamine = D-erythro-1-(imidazol-4-yl)glycerol 3-phosphate + 5-amino-1-(5-phospho-beta-D-ribosyl)imidazole-4-carboxamide + L-glutamate + H(+) [RHEA:24793]
Step 5 of 9: imidazole glycerol-phosphate synthase (EC 4.3.2.10); glutaminase (EC 3.5.1.2). Genes: hisH (HNP49_002859, A0A7X0ESL3)
  5-[(5-phospho-1-deoxy-D-ribulos-1-ylimino)methylamino]-1-(5-phospho-beta-D-ribosyl)imidazole-4-carboxamide + L-glutamine = D-erythro-1-(imidazol-4-yl)glycerol 3-phosphate + 5-amino-1-(5-phospho-beta-D-ribosyl)imidazole-4-carboxamide + L-glutamate + H(+) [RHEA:24793]
  L-glutamine + H2O = L-glutamate + NH4(+) [RHEA:15889]
Step 6 of 9: imidazoleglycerol-phosphate dehydratase (EC 4.2.1.19). Genes: hisB (HNP49_002860, A0A7X0ESU5)
  D-erythro-1-(imidazol-4-yl)glycerol 3-phosphate = 3-(imidazol-4-yl)-2-oxopropyl phosphate + H2O [RHEA:11040]
Step 7 of 9: histidinol-phosphate transaminase (EC 2.6.1.9). Genes: hisC (HNP49_000141, A0A7X0BPJ6), hisC (HNP49_001975, A0A7X0ERU7)
  L-histidinol phosphate + 2-oxoglutarate = 3-(imidazol-4-yl)-2-oxopropyl phosphate + L-glutamate [RHEA:23744]
Step 9 of 9: histidinol dehydrogenase (EC 1.1.1.23). Genes: hisD (HNP49_000142, A0A7X0EQ95)
  L-histidinol + 2 NAD(+) + H2O = L-histidine + 2 NADH + 3 H(+) [RHEA:20641]

Not placed at a step:
Other members. Genes: hisZ (HNP49_000287, A0A7X0BNX2)
